Glycolysis / Gluconeogenesis in Haemonchus contortus
Subsystem of Af_c (haecon-GEM), a genome-scale metabolic model of Haemonchus contortus. It holds 4 reactions and 7 genes.

1. D-glyceraldehyde-3-phosphate aldose-ketose-isomerase, EC 5.3.1.1
   DHAP ⇌ D-glyceraldehyde 3-phosphate  (cytosol)
   Genes: V3C99_012447

2. D-glyceraldehyde-3-phosphate:NAD+ oxidoreductase (phosphorylating), EC 1.2.1.12
   D-glyceraldehyde 3-phosphate + NAD+ + Pi → 1,3-bisphospho-D-glycerate + H+ + NADH  (cytosol)
   Genes: V3C99_010571

3. ATP:3-phospho-D-glycerate 1-phosphotransferase, EC 2.7.2.3
   1,3-bisphospho-D-glycerate + ADP → 3-phospho-D-glycerate + ATP  (cytosol)
   Genes: V3C99_018840 or V3C99_018966 or V3C99_018967

4. D-fructose-1,6-bisphosphate D-glyceraldehyde-3-phosphate-lyase (glycerone-phosphate-forming), EC 4.1.2.13
   DHAP + D-glyceraldehyde 3-phosphate ⇌ fructose-1,6-bisphosphate  (cytosol)
   Genes: V3C99_002102 or V3C99_002103

Genes: V3C99_018840, V3C99_018966, V3C99_018967, V3C99_010571, V3C99_002102, V3C99_002103, V3C99_012447